Organism: Rahnella contaminans. Proteins placed by automatic annotation (unreviewed entries).

Sub-pathway: XMP from xanthine
Step 1 of 1: xanthine phosphoribosyltransferase (EC 2.4.2.22); hypoxanthine phosphoribosyltransferase (EC 2.4.2.8). Genes: gpt (GW579_08835, A0A6M2B1U3)
  XMP + diphosphate = xanthine + 5-phospho-alpha-D-ribose 1-diphosphate [RHEA:10800]
  GMP + diphosphate = guanine + 5-phospho-alpha-D-ribose 1-diphosphate [RHEA:25424]
  IMP + diphosphate = hypoxanthine + 5-phospho-alpha-D-ribose 1-diphosphate [RHEA:17973]

Pathway: XMP biosynthesis via salvage pathway (purine metabolism) in Rahnella contaminans.
